NAD(+) biosynthesis in Haloarcula taiwanensis

Class: Cofactor biosynthesis. Proteins placed by automatic annotation (unreviewed entries).

Sub-pathway: NAD(+) from deamido-NAD(+) (ammonia route)
Step 1 of 1: NAD(+) synthase (EC 6.3.1.5). Genes: nadE (BVU17_14175, A0A2H5A1L5), BVU17_16200 (A0A2H5A374)
  deamido-NAD(+) + NH4(+) + ATP = AMP + diphosphate + NAD(+) + H(+) [RHEA:21188]

Sub-pathway: NAD(+) from nicotinamide D-ribonucleotide
Step 1 of 1: nicotinamide-nucleotide adenylyltransferase (EC 2.7.7.1). Genes: BVU17_11790 (A0A2H5A0G2)
  beta-nicotinamide D-ribonucleotide + ATP + H(+) = diphosphate + NAD(+) [RHEA:21360]

Sub-pathway: quinolinate from iminoaspartate
Step 1 of 1: quinolinate synthase (EC 2.5.1.72). Genes: nadA (BVU17_03135, A0A2H4ZVR1)
  iminosuccinate + dihydroxyacetone phosphate = quinolinate + phosphate + 2 H2O + H(+) [RHEA:25888]

Sub-pathway: nicotinate D-ribonucleotide from quinolinate
Step 1 of 1: nicotinate-nucleotide diphosphorylase (carboxylating) (EC 2.4.2.19). Genes: BVU17_03125 (A0A2H4ZVR2)
  nicotinate beta-D-ribonucleotide + CO2 + diphosphate = quinolinate + 5-phospho-alpha-D-ribose 1-diphosphate + 2 H(+) [RHEA:12733]

Not placed at a step:
Other members. Genes: BVU17_03130 (A0A2H4ZVS8)
